LOC_Os04g57610 targets
Oryza sativa Japonica Group, PlantRegMap

Family: ARF
Method: promoter motif matches that lie in conserved elements or pass the FunTFBS conservation filter

Targets with a functional binding site (FunTFBS) (3):
LOC_Os04g51130, LOC_Os06g42260, LOC_Os07g38530

Targets with a motif in a conserved element (37):
LOC_Os01g15720 LOC_Os01g20840 LOC_Os01g36660 LOC_Os01g45080 LOC_Os02g05760 LOC_Os02g19370 LOC_Os04g23760 LOC_Os05g07920 LOC_Os05g20970 LOC_Os05g34200 LOC_Os06g04130 LOC_Os06g20860 LOC_Os06g28040 LOC_Os07g02640 LOC_Os07g02650 LOC_Os07g10490 LOC_Os07g36170 LOC_Os07g38720 LOC_Os08g19010 LOC_Os08g35540 LOC_Os09g29284 LOC_Os10g01030 LOC_Os10g25810 LOC_Os10g30070 LOC_Os10g41430
LOC_Os10g42870 LOC_Os11g20600 LOC_Os11g40030 LOC_Os12g04520 LOC_Os12g18210 LOC_Os12g19480 LOC_Os12g27200 LOC_Os12g32320 LOC_Os12g34062 LOC_Os12g42430 LOC_Os12g43930 LOC_Os12g44300
